Riboflavin metabolism in unclassified Bacteroides (metagenomic species pangenome msp_0721)
Subsystem of Gut microbiome atlas model msp_0721, a genome-scale metabolic model of unclassified Bacteroides (metagenomic species pangenome msp_0721). It holds 11 reactions.
The model file names no subsystems; reactions are grouped by the subsystem or pathway that their identifiers have in BiGG, VMH, KEGG or MetaCyc, so a group may be only a fragment of its pathway.

1. GTP 7,8-8,9-dihydrolase (pyrophosphate-forming), EC 3.5.4.25
   3 H2O + GTP → PPi + Formate + H+ + 2,5-Diamino-6-(5'-phosphoribosylamino)-4-pyrimidineone  (cytosol)

2. 2,5-Diamino-6-hydroxy-4-(5-phosphoribosylamino)-pyrimidine, EC 3.5.4.26
   H2O + H+ + 2,5-Diamino-6-(5'-phosphoribosylamino)-4-pyrimidineone → NH3 + 5-Amino-6--5-phosphoribosylaminouracil  (cytosol)

3. 5-amino-6-(5-phosphoribitylamino)uracil:NADP+ 1'-oxidoreductase, EC 1.1.1.193
   NADPH + H+ + 5-Amino-6--5-phosphoribosylaminouracil → NADP + 5-Amino-6--5-phosphoribitylaminouracil  (cytosol)

4. pyrimidine phosphatase, EC 3.1.3.-
   H2O + 5-Amino-6--5-phosphoribitylaminouracil → Phosphate + H+ + 4--1-D-Ribitylamino-5-aminouracil  (cytosol)

5. 6,7-Dimethyl-8-(1-D-ribityl)lumazine:6,7-dimethyl-8-(1-D-ribityl), EC 2.5.1.9
   4--1-D-Ribitylamino-5-aminouracil + 3-4-dihydroxy-2-butanone4-phosphate ⇌ 2 H2O + Phosphate + H+ + 6-7-Dimethyl-8--1-D-ribityllumazine  (cytosol)

6. 6,7-Dimethyl-8-(1-D-ribityl)lumazine:6,7-dimethyl-8-(1-D-ribityl), EC 2.5.1.9
   2 6-7-Dimethyl-8--1-D-ribityllumazine → Riboflavin + 4--1-D-Ribitylamino-5-aminouracil  (cytosol)

7. ATP:riboflavin 5'-phosphotransferase, EC 2.7.1.26
   ATP + Riboflavin → ADP + FMN  (cytosol)

8. FAD nucleotidohydrolase, EC 3.6.1.9, 3.6.1.18
   AMP + FMN → H2O + FAD  (cytosol)

9. ATP:FMN adenylyltransferase, EC 2.7.7.2
   ATP + FMN → PPi + FAD  (cytosol)

10. Riboflavin-5-phosphate phosphohydrolase (acid optimum), EC 3.1.3.2
   H2O + FMN → Phosphate + H+ + Riboflavin  (cytosol)

11. 3,4-Dihydroxy-2-butanone 4-phosphate synthase, EC 4.1.99.12
   D-Ribulose5-phosphate → Formate + H+ + 3-4-dihydroxy-2-butanone4-phosphate  (cytosol)